# RNA biosynthesis > RNA polymerase III-dependent transcription > TFIIIc transcription factor complex > component TFC7/Tau55

Organism: Carica papaya
Source: MapMan bin assignment (PLAZA 5.0)

Genes assigned to this bin (1):
- Cpa.g.sc53.123

Identifier: 15.4.4.5
Parent bin: RNA biosynthesis > RNA polymerase III-dependent transcription > TFIIIc transcription factor complex
